# ALKBH8
Organism: Homo sapiens
Evidence: text mining, prediction, high-throughput screens or automatic expansion of pathway diagrams; not curated as such by hand
Identifier: Q96BT7
Protein name: tRNA (carboxymethyluridine(34)-5-O)-methyltransferase ALKBH8

Text-mined or predicted regulation:
1. Transcription factors without a cited paper, each regulates transcription of ALKBH8: CEBPA, E2F4, ETS1, FOS, GATA2 [PAZAR, DoRothEA confidence D]; CTCF [ARACNe-GTEx, PAZAR, DoRothEA confidence D]; YY1 [ENCODE-proximal]